sm15_JCVI-syn3A (BeeAnka/EFMlrs): Cofactor and Prosthetic Group Biosynthesis
Organism: synthetic bacterium JCVI-Syn3A
4 reactions and 3 genes.
The model file names no subsystems; reactions are grouped by the subsystem or pathway that their identifiers have in BiGG, VMH, KEGG or MetaCyc, so a group may be only a fragment of its pathway.

1. Glutamyl-tRNA synthetase (GLUTRS), EC 6.1.1, 6.1.1.17, 6.1.1.24
   ATP + L-Glutamate + tRNA(Glu) -> AMP + L-Glutamyl-tRNA(Glu) + Diphosphate  (cytosol)
   Genes: MMSYN1_0126

2. NAD kinase (NADK), EC 2.7.1.23
   ATP + NAD+ -> ADP + H+ + NADP+  (cytosol)
   Genes: MMSYN1_0259

3. Riboflavin kinase (RBFK), EC 2.7.1.26
   ATP + Riboflavin -> ADP + FMN + H+  (cytosol)
   Genes: MMSYN1_0291

4. FMN adenylyltransferase (FMNAT), EC 2.7.7.2
   ATP + FMN + H+ -> FAD + Diphosphate  (cytosol)
   Genes: MMSYN1_0291